Plant polysaccharide degradation in Lactobacillus gastricus PS3
Subsystem of AGORA2 Lactobacillus gastricus PS3, a genome-scale metabolic model of Lactobacillus gastricus PS3, version 2.01. It holds 5 reactions and 4 genes.
Reactions are grouped by the subsystem they have in other AGORA2 strains.

- Water + Stachyose <-> D-Galactose + Raffinose in the cytoplasm. a-galactosidase (stachyose) (EC 3.2.1.22), encoded by g.24613.CDS.796. MetaNetX MNXR35877.
- Water + Raffinose -> D-Galactose + Sucrose in the cytoplasm. Raffinose galactohydrolase (EC 3.2.1.22), encoded by g.24613.CDS.796. MetaNetX MNXR32322.
- Water + Sucrose -> D-Fructose + D-glucose in the cytoplasm. sucrose hydrolyzing enzyme (EC 3.2.1.26), encoded by g.24613.CDS.706. MetaNetX MNXR93687.
- Water + Raffinose -> D-Fructose + Melibiose in the cytoplasm. raffinose hydrolyzing enzyme (EC 3.2.1.26), encoded by g.24613.CDS.1484 or g.24613.CDS.1648. MetaNetX MNXR84097.
- Water + Melibiose -> D-Galactose + D-glucose in the cytoplasm. a-galactosidase (melibiose) (EC 3.2.1.22), encoded by g.24613.CDS.796. MetaNetX MNXR93706.